2490857.3 (emmamglass/ProbioticsAndWomensHealth): Xylene degradation
Organism: Lautropia dentalis
5 reactions and 2 genes.
The model file names no subsystems; reactions are grouped by the subsystem or pathway that their identifiers have in BiGG, VMH, KEGG or MetaCyc, so a group may be only a fragment of its pathway.
Gene identifiers with a prefix, such as kpx:PMK1_04211, appear to be sequence matches in KEGG and can belong to other species.

1. rxn03603 (rxn03603_c), EC 1.14.12.-
   Toluate + NADPH + O2 + H+ => 4-Methylcyclohexa-3,5-diene-1,2-cis-diol-1-carboxylic acid + NADP  (cytosol)
   Genes: kpx:PMK1_04211

2. rxn03728 (rxn03728_c), EC 1.14.12.-
   o-Toluate + NADH + O2 + H+ => 1,2-Dihydroxy-6-methylcyclohexa-3,5-dienecarboxylate + NAD  (cytosol)
   Genes: kpx:PMK1_04211

3. benzoate 1,2-dioxygenase (rxn03602_c), EC 1.14.12.-
   NADH + O2 + H+ + Toluate => 4-Methylcyclohexa-3,5-diene-1,2-cis-diol-1-carboxylic acid + NAD  (cytosol)
   Genes: kpx:PMK1_04211

4. benzoate 1,2-dioxygenase (rxn03936_c), EC 1.14.12.-
   m-toluate + NADH + O2 + H+ => 1,2-Dihydroxy-3-methylcyclohexa-3,5-dienecarboxylate + NAD  (cytosol)
   Genes: kpx:PMK1_04211

5. 2-Hydroxy-5-Methyl-Cis,Cis-Muconate 2-Oxo-5-Methyl-Cis-Muconate Isomerase (rxn03690_c), EC 5.3.2.-
   2-Hydroxy-5-methyl-cis,cis-muconate <=> 2-Oxo-5-methyl-cis-muconate  (cytosol)
   Genes: mvr:X781_23250